Pathway: Porphyrin metabolism - Labrenzia sp. THAF35
KEGG pathway labt00860
Organism: Labrenzia sp. THAF35 (Prokaryotes > Bacteria > Alphaproteobacteria > Labrenzia)
Derived from the reference map by orthology, which does not show that the pathway is active here.
Class: Metabolism > Metabolism of cofactors and vitamins

Cobalamin biosynthesis, anaerobic, uroporphyrinogen III => sirohydrochlorin => cobyrinate a,c-diamide (module M00924, partly present)
1) Uroporphyrinogen III => Precorrin 2. 2 S-Adenosyl-L-methionine + Uroporphyrinogen III <=> 2 S-Adenosyl-L-homocysteine + Precorrin 2 (R03194, EC 2.1.1.107). Catalysed by uroporphyrin-III C-methyltransferase / precorrin-2 dehydrogenase / sirohydrochlorin ferrochelatase: cysG1 (FIU93_01690), cysG2 (FIU93_18235); uroporphyrin-III C-methyltransferase: cobA (FIU93_27145), sumT (FIU93_29280).
2) Precorrin 2 => Sirohydrochlorin. Precorrin 2 + NAD+ <=> Sirohydrochlorin + NADH + H+ (R03947, EC 1.3.1.76). Catalysed by uroporphyrin-III C-methyltransferase / precorrin-2 dehydrogenase / sirohydrochlorin ferrochelatase: cysG1, cysG2.
3) Sirohydrochlorin => Cobalt-sirohydrochlorin. Sirohydrochlorin + Cobalt ion <=> Cobalt-sirohydrochlorin + 2 H+ (R05807, EC 4.99.1.3). Catalysed by sirohydrochlorin cobaltochelatase: cbiX (FIU93_27100).
4) Cobalt-sirohydrochlorin => Cobalt-factor III. Cobalt-sirohydrochlorin + S-Adenosyl-L-methionine <=> Cobalt-factor III + S-Adenosyl-L-homocysteine (R05808, EC 2.1.1.151). Catalysed by precorrin-2/cobalt-factor-2 C20-methyltransferase: cobI (FIU93_27120).
5) Cobalt-factor III => Cobalt-precorrin 4. S-Adenosyl-L-methionine + Cobalt-factor III + Reduced acceptor <=> S-Adenosyl-L-homocysteine + Cobalt-precorrin 4 + Acceptor (R11580, EC 2.1.1.272). Catalysed by cobalt-precorrin 5A hydrolase / cobalt-factor III methyltransferase / precorrin-3B C17-methyltransferase: cobJ (FIU93_27125).
6) Cobalt-precorrin 4 => Cobalt-precorrin 5A. Cobalt-precorrin 4 + S-Adenosyl-L-methionine <=> Cobalt-precorrin 5A + S-Adenosyl-L-homocysteine (R05810, EC 2.1.1.271). Catalysed by precorrin-4/cobalt-precorrin-4 C11-methyltransferase: cobM (FIU93_27130).
7) Cobalt-precorrin 5A => Cobalt-precorrin 5B. Cobalt-precorrin 5A + H2O <=> Cobalt-precorrin 5B + Acetaldehyde (R07772, EC 3.7.1.12). Catalysed by cobalt-precorrin 5A hydrolase / cobalt-factor III methyltransferase / precorrin-3B C17-methyltransferase: cobJ.
8) Cobalt-precorrin 5B => Cobalt-precorrin 6. Cobalt-precorrin 5B + S-Adenosyl-L-methionine <=> Cobalt-precorrin 6 + S-Adenosyl-L-homocysteine (R07773, EC 2.1.1.195). Catalysed by cobalt-precorrin-5B (C1)-methyltransferase: FIU93_27150.
9) Cobalt-precorrin 6 => Cobalt-dihydro-precorrin 6. Cobalt-precorrin 6 + NADH + H+ <=> Cobalt-dihydro-precorrin 6 + NAD+ (R05812, EC 1.3.1.106). Catalysed by precorrin-6A/cobalt-precorrin-6A reductase: cobK (FIU93_27155).
10) Cobalt-dihydro-precorrin 6 => Cobalt-precorrin 7. Cobalt-dihydro-precorrin 6 + S-Adenosyl-L-methionine <=> Cobalt-precorrin 7 + S-Adenosyl-L-homocysteine + CO2 (R07774, EC 2.1.1.196). Catalysed by precorrin-6B C5,15-methyltransferase / cobalt-precorrin-6B C5,C15-methyltransferase: cobL (FIU93_27115).
11) Cobalt-precorrin 7 => Cobalt-precorrin 8. Cobalt-precorrin 7 + S-Adenosyl-L-methionine <=> Cobalt-precorrin 8 + S-Adenosyl-L-homocysteine (R07775, EC 2.1.1.289). Catalysed by precorrin-6B C5,15-methyltransferase / cobalt-precorrin-6B C5,C15-methyltransferase: cobL.
12) Cobalt-precorrin 8 <=> Cobyrinate (R05814, EC 5.4.99.60). Catalysed by precorrin-8X/cobalt-precorrin-8 methylmutase: cobH (FIU93_27105).
13) Cobyrinate => Cob(II)yrinate a,c diamide. Cobyrinate + 2 L-Glutamine + 2 ATP + 2 H2O <=> Cob(II)yrinate a,c diamide + 2 L-Glutamate + 2 ADP + 2 Orthophosphate (R05815, EC 6.3.5.11). Catalysed by cobyrinic acid a,c-diamide synthase: cobB2 (FIU93_27140).

Heme biosynthesis, plants and bacteria, glutamate => heme (module M00121, partly present)
1) L-Glutamate => L-Glutamyl-tRNA(Glu). tRNA(Glu) + L-Glutamate + ATP <=> L-Glutamyl-tRNA(Glu) + Diphosphate + AMP (R05578, EC 6.1.1.17). Catalysed by glutamyl-tRNA synthetase: gltX2 (FIU93_19590), gltX3 (FIU93_24180).
2) L-Glutamyl-tRNA(Glu) => (S)-4-Amino-5-oxopentanoate. Reaction R04109. No gene is listed for this step.
3) (S)-4-Amino-5-oxopentanoate => 5-Aminolevulinate. Reaction R02272. No gene is listed for this step.
4) 5-Aminolevulinate => Porphobilinogen. 2 5-Aminolevulinate <=> Porphobilinogen + 2 H2O (R00036, EC 4.2.1.24). Catalysed by porphobilinogen synthase: hemB (FIU93_24735).
5) Porphobilinogen => Hydroxymethylbilane. 4 Porphobilinogen + H2O <=> Hydroxymethylbilane + 4 Ammonia (R00084, EC 2.5.1.61). Catalysed by hydroxymethylbilane synthase: hemC (FIU93_08680).
6) Hydroxymethylbilane => Uroporphyrinogen III. Hydroxymethylbilane <=> Uroporphyrinogen III + H2O (R03165, EC 4.2.1.75). Catalysed by uroporphyrinogen-III synthase: FIU93_08685.
7) Uroporphyrinogen III => Coproporphyrinogen III. Uroporphyrinogen III <=> Coproporphyrinogen III + 4 CO2 (R03197, EC 4.1.1.37). Catalysed by uroporphyrinogen decarboxylase: hemE (FIU93_05900).
8) Coproporphyrinogen III => Protoporphyrinogen IX. Coproporphyrinogen III + Oxygen <=> Protoporphyrinogen IX + 2 CO2 + 2 H2O (R03220, EC 1.3.3.3). Catalysed by coproporphyrinogen III oxidase: hemF (FIU93_12840). Alternatively: Coproporphyrinogen III + 2 S-Adenosyl-L-methionine <=> Protoporphyrinogen IX + 2 CO2 + 2 L-Methionine + 2 5'-Deoxyadenosine (R06895, EC 1.3.98.3). Catalysed by oxygen-independent coproporphyrinogen III oxidase: hemN2 (FIU93_27810).
9) Protoporphyrinogen IX => Protoporphyrin. Protoporphyrinogen IX + 3 Acceptor <=> Protoporphyrin + 3 Reduced acceptor (R12605, EC 1.3.99.-). Catalysed by protoporphyrinogen IX oxidase: FIU93_05905.
10) Protoporphyrin => Heme. Protoporphyrin + Fe2+ <=> Heme + 2 H+ (R00310, EC 4.98.1.1). Catalysed by protoporphyrin/coproporphyrin ferrochelatase: hemH (FIU93_10050).

Cobalamin biosynthesis, cobyrinate a,c-diamide => cobalamin (module M00122, partly present)
1) Cob(II)yrinate a,c diamide => Adenosyl cobyrinate a,c diamide. 2 ATP + 2 Cob(II)yrinate a,c diamide + [Reduced NADPH---hemoprotein reductase] <=> 2 Triphosphate + 2 Adenosyl cobyrinate a,c diamide + [Oxidized NADPH---hemoprotein reductase] (R12184, EC 2.5.1.17). Catalysed by cob(I)alamin adenosyltransferase: yvqK (FIU93_06180); cob(I)alamin adenosyltransferase: cobO (FIU93_21420).
2) Adenosyl cobyrinate a,c diamide => Adenosyl cobyrinate hexaamide. Adenosyl cobyrinate a,c diamide + 4 L-Glutamine + 4 ATP + 4 H2O <=> Adenosyl cobyrinate hexaamide + 4 L-Glutamate + 4 Orthophosphate + 4 ADP (R05225, EC 6.3.5.10). Catalysed by adenosylcobyric acid synthase: cobQ (FIU93_21410).
3) Adenosyl cobyrinate hexaamide => Adenosyl cobinamide. ATP + Adenosyl cobyrinate hexaamide + (R)-1-Aminopropan-2-ol <=> ADP + Orthophosphate + Adenosyl cobinamide (R07302, EC 6.3.1.10). Catalysed by cobalamin biosynthesis protein CobC: cobD (FIU93_21400); adenosylcobinamide-phosphate synthase: FIU93_21405.
4) Adenosyl cobinamide => Adenosyl cobinamide phosphate. Adenosyl cobinamide + ATP <=> Adenosyl cobinamide phosphate + ADP (R05221, EC 2.7.1.156). Catalysed by adenosylcobinamide kinase / adenosylcobinamide-phosphate guanylyltransferase: cobP (FIU93_21435). Alternatively: Adenosyl cobinamide + GTP <=> Adenosyl cobinamide phosphate + GDP (R06558, EC 2.7.1.156). Catalysed by adenosylcobinamide kinase / adenosylcobinamide-phosphate guanylyltransferase: cobP.
Alternative to steps 3-4: Adenosyl cobyrinate hexaamide => Adenosyl cobinamide phosphate. Adenosyl cobyrinate hexaamide + D-1-Aminopropan-2-ol O-phosphate + ATP <=> Adenosyl cobinamide phosphate + ADP + Orthophosphate (R06529, EC 6.3.1.10). Catalysed by cobalamin biosynthesis protein CobC: cobD; adenosylcobinamide-phosphate synthase: FIU93_21405.
5) Adenosyl cobinamide phosphate => Adenosine-GDP-cobinamide. Adenosyl cobinamide phosphate + GTP <=> Adenosine-GDP-cobinamide + Diphosphate (R05222, EC 2.7.7.62). Catalysed by adenosylcobinamide kinase / adenosylcobinamide-phosphate guanylyltransferase: cobP.
6) New starting compound: Dimethylbenzimidazole => N1-(5-Phospho-alpha-D-ribosyl)-5,6-dimethylbenzimidazole. Nicotinate D-ribonucleotide + Dimethylbenzimidazole <=> Nicotinate + N1-(5-Phospho-alpha-D-ribosyl)-5,6-dimethylbenzimidazole + H+ (R04148, EC 2.4.2.21). Catalysed by nicotinate-nucleotide--dimethylbenzimidazole phosphoribosyltransferase: cobU (FIU93_22510).
7) N1-(5-Phospho-alpha-D-ribosyl)-5,6-dimethylbenzimidazole => alpha-Ribazole. Reaction R04594. No gene is listed for this step.
8) Adenosine-GDP-cobinamide + alpha-Ribazole => Cobamide coenzyme. Cobamide coenzyme + GMP <=> Adenosine-GDP-cobinamide + alpha-Ribazole (R05223, EC 2.7.8.26). Catalysed by adenosylcobinamide-GDP ribazoletransferase: cobS2 (FIU93_22515).

Cobalamin biosynthesis, aerobic, uroporphyrinogen III => precorrin 2 => cobyrinate a,c-diamide (module M00925, partly present)
1) Uroporphyrinogen III => Precorrin 2. Reaction R03194 (cysG1, cysG2, cobA, sumT), as in step 1 of module M00924.
2) Precorrin 2 => Precorrin 3A. S-Adenosyl-L-methionine + Precorrin 2 <=> S-Adenosyl-L-homocysteine + Precorrin 3A + H+ (R03948, EC 2.1.1.130). Catalysed by precorrin-2/cobalt-factor-2 C20-methyltransferase: cobI.
3) Precorrin 3A => Precorrin 3B. Reaction R05217. No gene is listed for this step.
4) Precorrin 3B => Precorrin 4. S-Adenosyl-L-methionine + Precorrin 3B <=> S-Adenosyl-L-homocysteine + Precorrin 4 (R05180, EC 2.1.1.131). Catalysed by cobalt-precorrin 5A hydrolase / cobalt-factor III methyltransferase / precorrin-3B C17-methyltransferase: cobJ.
5) Precorrin 4 => Precorrin 5. S-Adenosyl-L-methionine + Precorrin 4 <=> S-Adenosyl-L-homocysteine + Precorrin 5 (R05181, EC 2.1.1.133). Catalysed by precorrin-4/cobalt-precorrin-4 C11-methyltransferase: cobM.
6) Precorrin 5 => Precorrin 6X. Reaction R05219. No gene is listed for this step.
7) Precorrin 6X => Precorrin 6Y. Precorrin 6Y + NADP+ <=> Precorrin 6X + NADPH + H+ (R05150, EC 1.3.1.54). Catalysed by precorrin-6A/cobalt-precorrin-6A reductase: cobK.
8) Precorrin 6Y => Precorrin 8X. 2 S-Adenosyl-L-methionine + Precorrin 6Y <=> 2 S-Adenosyl-L-homocysteine + Precorrin 8X + CO2 (R05149, EC 2.1.1.132). Catalysed by precorrin-6B C5,15-methyltransferase / cobalt-precorrin-6B C5,C15-methyltransferase: cobL.
9) Precorrin 8X <=> Hydrogenobyrinate (R05177, EC 5.4.99.61). Catalysed by precorrin-8X/cobalt-precorrin-8 methylmutase: cobH.
10) Hydrogenobyrinate => Hydrogenobyrinate a,c diamide. Hydrogenobyrinate + 2 L-Glutamine + 2 ATP + 2 H2O <=> Hydrogenobyrinate a,c diamide + 2 Orthophosphate + 2 L-Glutamate + 2 ADP (R05224, EC 6.3.5.9). Catalysed by cobyrinic acid a,c-diamide synthase: cobB2.
11) Hydrogenobyrinate a,c diamide => Cob(II)yrinate a,c diamide. Hydrogenobyrinate a,c diamide + Cobalt ion + ATP + H2O <=> Cob(II)yrinate a,c diamide + Orthophosphate + ADP + H+ (R05227, EC 6.6.1.2). Catalysed by cobaltochelatase CobN: cobN (FIU93_21425); cobaltochelatase CobS: cobS1 (FIU93_08190); cobaltochelatase CobT: cobT (FIU93_08195).

Further reactions
Coproporphyrin III => Fe-coproporphyrin III. Fe-coproporphyrin III + 2 H+ <=> Coproporphyrin III + Fe2+ (R11329, EC 4.99.1.9). Catalysed by protoporphyrin/coproporphyrin ferrochelatase: hemH.
Glycine => 5-Aminolevulinate. Succinyl-CoA + Glycine <=> 5-Aminolevulinate + CoA + CO2 (R00830, EC 2.3.1.37). Catalysed by 5-aminolevulinate synthase: hemA1 (FIU93_11220), hemA2 (FIU93_29230).
Sirohydrochlorin => Siroheme. Siroheme + 2 H+ <=> Fe2+ + Sirohydrochlorin (R02864, EC 4.99.1.4). Catalysed by uroporphyrin-III C-methyltransferase / precorrin-2 dehydrogenase / sirohydrochlorin ferrochelatase: cysG1, cysG2.
Siroheme => 12,18-Didecarboxysiroheme. Siroheme <=> 12,18-Didecarboxysiroheme + 2 CO2 (R12000, EC 4.1.1.111). Catalysed by siroheme decarboxylase: FIU93_29295, FIU93_29300, FIU93_29305.
Cob(I)yrinate a,c diamide => Adenosyl cobyrinate a,c diamide. Cob(I)yrinate a,c diamide + ATP <=> Adenosyl cobyrinate a,c diamide + Triphosphate (R05220, EC 2.5.1.17). Catalysed by cob(I)alamin adenosyltransferase: yvqK; cob(I)alamin adenosyltransferase: cobO.
Uroporphyrinogen I => Coproporphyrinogen I. Uroporphyrinogen I <=> Coproporphyrinogen I + 4 CO2 (R04972, EC 4.1.1.37). Catalysed by uroporphyrinogen decarboxylase: hemE.
Fe2+ => Fe3+. Oxygen + 4 Fe2+ + 4 H+ <=> 4 Fe3+ + 2 H2O (R00078, EC 1.16.3.1). Catalysed by bacterioferritin: bfr1 (FIU93_00490), bfr2 (FIU93_02390).
Bilirubin beta-diglucuronide => D-Urobilinogen. Bilirubin beta-diglucuronide + 2 H2O + 3 Reduced acceptor <=> D-Urobilinogen + 2 D-Glucuronate + 3 Acceptor (R04979, EC 3.2.1.31). Catalysed by beta-glucuronidase: uidA (FIU93_09520).
Heme => Heme O. Heme + H2O + trans,trans-Farnesyl diphosphate <=> Heme O + Diphosphate (R07411, EC 2.5.1.141). Catalysed by heme o synthase: ctaB (FIU93_00720).
Heme O => Heme A. Heme O + H2O + 2 Acceptor <=> Heme A + 2 Reduced acceptor (R07412, EC 1.17.99.9). Catalysed by heme a synthase: ctaA (FIU93_24470).
Heme => Biliverdin-IX-delta + Fe2+. Heme + 3 Reduced acceptor + 3 Oxygen <=> Biliverdin-IX-delta + CO + Fe2+ + 3 Acceptor + 3 H2O (R11816, EC 1.14.99.58). Catalysed by heme oxygenase (biliverdin-IX-beta and delta-forming): FIU93_14665.
Heme => Biliverdin-IX-beta + Fe2+. Heme + 3 Reduced acceptor + 3 Oxygen <=> Biliverdin-IX-beta + CO + Fe2+ + 3 Acceptor + 3 H2O (R11817, EC 1.14.99.58). Catalysed by heme oxygenase (biliverdin-IX-beta and delta-forming): FIU93_14665.
Dihydro-heme d1 => Heme d1. Dihydro-heme d1 + Acceptor <=> Heme d1 + Reduced acceptor (R12698). Catalysed by dihydro-heme d1 dehydrogenase: nirS2 (FIU93_29315).
Cob(I)alamin => Cobamide coenzyme. ATP + Cob(I)alamin <=> Triphosphate + Cobamide coenzyme (R01492, EC 2.5.1.17). Catalysed by cob(I)alamin adenosyltransferase: yvqK; cob(I)alamin adenosyltransferase: cobO.
Cobinamide => Adenosyl cobinamide. ATP + Cobinamide <=> Triphosphate + Adenosyl cobinamide (R07268, EC 2.5.1.17). Catalysed by cob(I)alamin adenosyltransferase: yvqK; cob(I)alamin adenosyltransferase: cobO.
